Chlorella sp. NC64A (ChlNC64A_1)

Carbohydrate-active enzymes of this genome, by CAZy family (JGI protein ids).
Taxonomy ID: 3079
Lineage: cellular organisms; Eukaryota; Viridiplantae; Chlorophyta; core chlorophytes; Trebouxiophyceae; Chlorellales; Chlorellaceae; Chlorella clade; Chlorella; unclassified Chlorella
PMID: 20852019
Glycoside Hydrolases (GH) in 99 proteins; GlycosylTransferases (GT) in 123 proteins; Polysaccharide Lyases (PL) in 1 proteins; Auxiliary Activitys (AA) in 13 proteins; Carbohydrate-Binding Modules (CBM) in 33 proteins

GH1 (2): 145286; 50621
GH2 (2): 140909; 137626
GH3 (4): 57756; 34794; 13409; 10945
GH5 (9): 142015; 137119; 142964; 13801; 52718; 13786; 136075; 137118; 49839
GH9 (6): 139590; 141891; 8109; 133737; 24142; 144614
GH13 (9): 58311; 50463; 35990; 145119; 29945; 30901; 141631; 56714; 31136
GH14 (3): 139821; 134682; 134683
GH16 (9): 145257; 133261; 145185; 138137; 135909; 53340; 142854; 139471; 137383
GH18 (3): 54006; 142022; 17567
GH19 (1): 48490
GH20 (3): 58755; 140700; 141982
GH27 (4): 137182; 35902; 8622; 26028
GH28 (1): 8203
GH31 (5): 26299; 139544; 57649; 141480; 28370
GH32 (3): 13547; 136342; 58794
GH35 (1): 59088
GH36 (3): 19847; 56869; 136344
GH37 (2): 24474; 7735
GH38 (1): 36397
GH43 (1): 59702
GH46 (4): 53480; 53481; 138622; 135311
GH47 (4): 7049; 24374; 33654; 133855
GH51 (2): 140355; 137674
GH63 (1): 20925
GH77 (1): 21506
GH85 (1): 53027
GH88 (1): 57319
GH99 (1): 134058
GH114 (1): 144287
GH125 (2): 49501; 142936
GH128 (1): 144273
GH146 (2): 143813; 56904
GT1 (7): 143849; 140490; 134126; 57900; 134998; 27798; 34478
GT2 (7): 139598; 142547; 27604; 57362; 145574; 137666; 58525
GT4 (10): 145058; 20112; 36181; 48488; 33086; 144035; 56225; 56004; 31413; 22681
GT5 (7): 25546; 6787; 145120; 25405; 6734; 58262; 136031
GT7 (1): 136335
GT8 (3): 140691; 140678; 138328
GT10+GT10 (1): 144180
GT13 (2): 14744; 8691
GT15 (1): 10179
GT20 (2): 37352; 57750
GT22 (3): 29690; 8393; 7476
GT24 (1): 59065
GT31 (4): 144204; 133227; 10529; 135027
GT32 (7): 141367; 137953; 132903; 144369; 142222; 145050; 10358
GT33 (1): 142075
GT35 (4): 138754; 58959; 141574; 139028
GT41 (2): 59252; 134977
GT47 (10): 133704; 59023; 51514; 141180; 140476; 133110; 52572; 138314; 133230; 134888
GT48 (1): 145389
GT49 (2): 58024; 138618
GT50 (1): 26127
GT57 (2): 19730; 23571
GT59 (1): 136022
GT60 (2): 137809; 137810
GT64 (4): 144465; 136508; 54762; 139527
GT66 (1): 31189
GT75 (1): 56392
GT76 (1): 144368
GT77 (11): 56484; 37217; 57843; 133097; 141437; 9428; 133059; 49368; 58863; 144132; 34612
GT90 (2): 139921; 53886
GT95 (4): 22296; 143799; 139592; 144797
GT96 (4): 139484; 58899; 144362; 138234
GT105 (1): 58577
GTnc (11): 52761; 142313; 9200; 54832; 132962; 145470; 142314; 141061; 144286; 139528; 141183
PL14 (1): 137009
AA1 (1): 133977
AA2 (3): 19036; 28686; 56419
AA3 (1): 28598
AA5 (2): 142582; 145404
AA6 (2): 144498; 30702
AA15 (1): 144568
AA15+CBM14 (2): 51191; 136838
AAnc (1): 137662
CBM2+GH18 (1): 136442
CBM20 (12): 139626; 54232; 21770; 50446; 144517; 57278; 54374; 53918; 135558; 140847; 56797; 144885
CBM20+CBM20+GH77 (1): 58753
CBM25 (1): 143524
CBM47 (1): 139194
CBM48 (3): 19853; 142013; 19166
CBM48+GH13 (3): 34754; 29960; 33566
CBM50 (2): 142762; 137918
CBM50+CBM50 (4): 141036; 54401; 49957; 49959
CBM50+CBM50+GH18 (1): 141037
CBM53 (1): 133796
CBM53+CBM53+CBM53+GT5 (1): 134595